# Other types of O-glycan biosynthesis - Pyricularia oryzae
KEGG pathway mgr00514
Organism: Pyricularia oryzae (Eukaryotes > Fungi > Ascomycetes > Sordariomycetes)
Derived from the reference map by orthology, which does not show that the pathway is active here.
Class: Metabolism > Glycan biosynthesis and metabolism

O-linked glycosylation is the attachment of monosaccharides to the hydroxyl groups of amino acids, mostly serine and threonine, and is found in eukaryotes, archaea and bacteria. O-glycans exhibit diverse types of modifications where the innermost monosaccharide is N-acetylgalactosamine (map00512), mannose in mammals (map00515), and others (this map) including N-acetylglucosamine, fucose, glucose, galactose, mannose in yeast and arabinose in plants.

Reactions
  Dolichyl phosphate D-mannose + [Protein]-L-serine <=> Dolichyl phosphate + G13027 (R07620, EC 2.4.1.109). Catalysed by dolichyl-phosphate-mannose-protein mannosyltransferase: MGG_04427, MGG_07190, MGG_02954.
  GDP-D-mannose + G13027 <=> GDP + G10737 (R09300, EC 2.4.1.-). Catalysed by alpha 1,2-mannosyltransferase: MGG_08692.
  GDP-D-mannose + G10737 <=> GDP + G10842 (R09301, EC 2.4.1.-). Catalysed by alpha 1,2-mannosyltransferase: MGG_08692.
  GDP-D-mannose + G10842 <=> GDP + G10843 (R09302). Catalysed by alpha 1,3-mannosyltransferase: MGG_09806.
  GDP-D-mannose + G10843 <=> GDP + G11055 (R09303, EC 2.4.1.-). Catalysed by alpha 1,3-mannosyltransferase: MGG_09806.
